One subsystem of EMBL GEMs Lactococcus piscium MKFS47, a genome-scale metabolic model of Lactococcus piscium MKFS47: 15 reactions and 11 genes.
The model file names no subsystems; reactions are grouped by the subsystem or pathway that their identifiers have in BiGG, VMH, KEGG or MetaCyc, so a group may be only a fragment of its pathway.

reaction | equation | compartment | EC | gene rule | PMID
Acetolactate synthase | H+ + 2 Pyruvate → (S)-2-Acetolactate + CO2 | cytosol | 2.2.1.6 | WP_047915495.1 or (WP_047914751.1 and WP_047914752.1) | -
Ketol-acid reductoisomerase (2,3-dihydroxy-3-methylbutanoate) | (R)-2,3-Dihydroxy-3-methylbutanoate + NADP+ ⇌ (S)-2-Acetolactate + H+ + NADPH | cytosol | 1.1.1.86 | WP_047914753.1 | -
Dihydroxy-acid dehydratase (2,3-dihydroxy-3-methylbutanoate) | (R)-2,3-Dihydroxy-3-methylbutanoate → 3-Methyl-2-oxobutanoate + H2O | cytosol | 4.2.1.9 | WP_047914749.1 | -
2-isopropylmalate synthase | 3-Methyl-2-oxobutanoate + Acetyl-CoA + H2O → 3-Carboxy-3-hydroxy-4-methylpentanoate + CoA + H+ | cytosol | 2.3.3.13 | WP_047914942.1 | -
2-isopropylmalate hydratase | 2-Isopropylmaleate + H2O ⇌ 3-Carboxy-3-hydroxy-4-methylpentanoate | cytosol | 4.2.1.33 | WP_047914944.1 and WP_047914945.1 | -
Valine transaminase | 2-Oxoglutarate + L-Valine ⇌ 3-Methyl-2-oxobutanoate + L-Glutamate | cytosol | 2.6.1.6 | WP_047915545.1 | -
Isoleucine transaminase | 2-Oxoglutarate + L-Isoleucine ⇌ (S)-3-Methyl-2-oxopentanoate + L-Glutamate | cytosol | 2.6.1.42 | WP_047915545.1 | -
Leucine transaminase | 2-Oxoglutarate + L-Leucine ⇌ 4-Methyl-2-oxopentanoate + L-Glutamate | cytosol | 2.6.1.67 | WP_047915545.1 | -
3-isopropylmalate dehydrogenase | 3-Carboxy-2-hydroxy-4-methylpentanoate + NAD+ → 3-Carboxy-4-methyl-2-oxopentanoate + H+ + NADH | cytosol | 1.1.1.85 | WP_047914943.1 | -
2-Oxo-4-methyl-3-carboxypentanoate decarboxylation | 3-Carboxy-4-methyl-2-oxopentanoate + H+ → 4-Methyl-2-oxopentanoate + CO2 | cytosol | 1.1.1.85 | WP_047914943.1 (can also be spontaneous) | -
3-isopropylmalate dehydratase | 3-Carboxy-2-hydroxy-4-methylpentanoate ⇌ 2-Isopropylmaleate + H2O | cytosol | 4.2.1.33 | WP_047914944.1 and WP_047914945.1 | -
L-threonine deaminase | L-Threonine → 2-Oxobutanoate + Ammonium | cytosol | 4.3.1.19 | WP_047914754.1 | -
2-aceto-2-hydroxybutanoate synthase | 2-Oxobutanoate + H+ + Pyruvate → (S)-2-Aceto-2-hydroxybutanoate + CO2 | cytosol | 2.2.1.6 | WP_047915495.1 or (WP_047914751.1 and WP_047914752.1) | -
Ketol-acid reductoisomerase (2-Acetolactate) | (S)-2-Aceto-2-hydroxybutanoate + H+ + NADPH ⇌ (R)-2,3-Dihydroxy-3-methylpentanoate + NADP+ | cytosol | 1.1.1.86 | WP_047914753.1 | -
Dihydroxy-acid dehydratase (2,3-dihydroxy-3-methylpentanoate) | (R)-2,3-Dihydroxy-3-methylpentanoate → (S)-3-Methyl-2-oxopentanoate + H2O | cytosol | 4.2.1.9 | WP_047914749.1 | -

Genes: WP_047915495.1, WP_047914751.1, WP_047914752.1, WP_047914749.1, WP_047915545.1, WP_047914943.1, WP_047914944.1, WP_047914945.1, WP_047914942.1, WP_047914753.1, WP_047914754.1

Subsystem: Valine, leucine, and isoleucine metabolism